Pathway: Shigellosis - Rhinolophus ferrumequinum (greater horseshoe bat)
KEGG pathway rfq05131
Organism: Rhinolophus ferrumequinum (greater horseshoe bat) (Eukaryotes > Animals > Mammals > Chiroptera)
Projected from a reference pathway through KEGG orthologs, so not all of it need apply to this organism.
Class: Human Diseases > Infectious disease: bacterial

Interactions and regulation (reference wiring, genes placed by orthology)
* Key: -> activation, -| inhibition, => induced expression, =| repressed expression, --- binding, -+- dissociation, ..> indirect effect, -/- lost interaction, ... state change.
* the complex of VCL + TLN2/TLN1 -> ACTG1/ACTB
* the complex of ITGA5 + ITGB1 -> SRC; PTK2
* the complex of ITGA5 + ITGB1 --- ACTN1/ACTN4; ILK; TLN2/TLN1
* TLN2/TLN1 --- VCL
* ILK -> ACTG1/ACTB
* ACTN1/ACTN4 -> ACTG1/ACTB
* PTK2 --- TLN2/TLN1
* PTK2 -> CTTN/HCLS1; the complex of BCAR1 + CRK/CRKL; PXN (phosphorylation)
* PTK2 -> RHOA (indirect effect)
* RHOA -> DIAPH1; ROCK1/ROCK2
* DIAPH1 -> ACTG1/ACTB (indirect effect)
* ROCK1/ROCK2 -> MYL2 group (MYL2, MYL5, MYL7, MYL9, MYL10, MYL11, 117011797 [MYL12], 117011867 [MYL12], 117032746 [MYL12]) (phosphorylation)
* MYL2 group -> ACTG1/ACTB (indirect effect)
* PXN -> the complex of BCAR1 + CRK/CRKL
* PXN -> CDC42 (indirect effect)
* the complex of BCAR1 + CRK/CRKL -> ELMO1/ELMO2
* CTTN/HCLS1 -> CRK/CRKL; ACTR2 group (ACTR2, ACTR3B, ACTR3, ARPC5, ARPC5L, ARPC3, ARPC1B, ARPC1A, ARPC2)
* ACTR2 group -> ACTG1/ACTB
* SRC --- TLN2/TLN1
* SRC -> CTTN/HCLS1; the complex of BCAR1 + CRK/CRKL; PXN (phosphorylation)
* SRC -> RHOA (indirect effect)
* the complex of DOCK1 + ELMO1/ELMO2 -> RAC1
* RAC1 -> WASF1/WASF2
* WASF1/WASF2 -> ACTR2 group
* CDC42 --- WASL
* WASL -> ACTR2 group
* WASL --- VCL
* VCL --- PFN1 group (PFN1, PFN3, PFN2, 117014965 [PFN])
* 1-Phosphatidyl-1D-myo-inositol 5-phosphate -> EGFR
* EGFR -> PIK3CD group (PIK3CD, PIK3CA, PIK3CB, PIK3R1, PIK3R3, PIK3R2)
* PIK3CD group -> Phosphatidylinositol-3,4,5-trisphosphate
* Phosphatidylinositol-3,4,5-trisphosphate -> CYTH1 group (CYTH1, CYTH3, CYTH4, CYTH2); AKT3/AKT1/AKT2
* CYTH1 group -> ARF6
* ARF6 -> 117031209 [ARF1_2]
* 117031209 [ARF1_2] -> WASF1/WASF2
* AKT3/AKT1/AKT2 -> MDM2/117033422 [MDM2] (phosphorylation)
* AKT3/AKT1/AKT2 -> RPS6KB1/RPS6KB2 (phosphorylation, indirect effect)
* AKT3/AKT1/AKT2 -| FOXO1 group (FOXO1, FOXO3, FOXO4, FOXO6); GSK3A/GSK3B (phosphorylation)
* MDM2/117033422 [MDM2] -| TP53
* TP53 => BCL2L1; BCL2
* ATM -> TP53
* PLCB1 group (PLCB1, PLCB4, PLCB2, PLCB3, PLCD3, PLCD4, PLCD1, PLCE1, PLCG1, PLCG2, PLCZ1) -> D-myo-Inositol 1,4,5-trisphosphate
* D-myo-Inositol 1,4,5-trisphosphate -> ITPR1/ITPR2/ITPR3
* ITPR1/ITPR2/ITPR3 -> Calcium cation
* Calcium cation -> CAST
* CAST -| the complex of CAPNS1 + CAPN1/CAPN2
* CAPN1/CAPN2 -| TP53 (phosphorylation)
* BNIP3 -> PPID/117038732 [PPID]
* the complex of HK3 group (HK3, HK2, HKDC1, HK1) + VDAC1 -| BAX (indirect effect)
* BAX -> 117012310 [CYC] group (117012310 [CYC], 117017381 [CYC], 117025500 [CYC], 117026373 [CYC], 117026697 [CYC], 117030474 [CYC]) (indirect effect)
* IL1B -> IL1R1
* IL1R1 -> TRAF6 (indirect effect)
* TRAF6 -> the complex of TAB1/TAB2/TAB3 + MAP3K7
* the complex of TAB1/TAB2/TAB3 + MAP3K7 -> CHUK/IKBKB (phosphorylation)
* Lipopolysaccharide -> CD14
* CD14 -> TLR4
* TLR4 -> TRAF6 (indirect effect)
* 117029841 [CASP4]/117030503 [CASP4] -> IL1B; IL18 (indirect effect)
* TNF -> TNFRSF1A
* TNFRSF1A -> the complex of TRAF2/TRAF5 + RIPK1 + TRADD
* the complex of TRAF2/TRAF5 + RIPK1 + TRADD -> the complex of TAB1/TAB2/TAB3 + MAP3K7
* TLR5 -> TRAF6 (indirect effect)
* the complex of UBE2N + UBE2V1 group (UBE2V1, UBE2V2, 117012801 [UBE2V], 117017339 [UBE2V], 117017443 [UBE2V], 117024159 [UBE2V], 117027962 [UBE2V], 117033271 [UBE2V], 117033958 [UBE2V]) -> TRAF2/TRAF5 (ubiquitination)
* TNIP1 -| IKBKG
* the complex of CHUK/IKBKB + IKBKG phosphorylates NFKBIA/NFKBIB
* NFKBIA/NFKBIB -+- the complex of NFKB1 + RELA
* the complex of NFKB1 + RELA => TNF; CXCL8/117022489 [IL8]; TIFA
* the complex of RBX1 group (RBX1, CUL1, SKP1, 117034454 [SKP1], 117036135 [SKP1]) + FBXW11/BTRC + UBE2D2 group (UBE2D2, UBE2D3, UBE2D1, 117032234 [UBE2D]) -> NFKBIA/NFKBIB (ubiquitination)
* U2AF1 => CXCL8/117022489 [IL8]; CCL5; CSF2; IL1B
* Diacylglycerol -> PRKCD/PRKCE/PRKCQ
* PRKCD/PRKCE/PRKCQ -> TRAF2 (indirect effect)
* TRAF2 -> RIPK1
* RIPK1 -> the complex of TAB1/TAB2/TAB3 + MAP3K7
* the complex of RBCK1 + RNF31 + SHARPIN -> RIPK1 (ubiquitination)
* Diacylglycerol -> the complex of BCL10 + MALT1 (indirect effect)
* the complex of BCL10 + MALT1 -> TRAF6
* D-glycero-beta-D-manno-Heptose 1,7-bisphosphate -> TIFA (indirect effect)
* TIFA -> TRAF6
* the complex of UBE2V1 group + UBE2N -> TRAF6
* the complex of NOD1 + ARHGEF2 -> RIPK2/117024046 [RIPK2]
* RIPK2/117024046 [RIPK2] -> CHUK/IKBKB (phosphorylation)
* RIPK2/117024046 [RIPK2] -> MAPK9 group (MAPK9, MAPK10, MAPK8, 117026302 [JNK]) (indirect effect)
* RIPK2/117024046 [RIPK2] => BCL2 (indirect effect)
* BCL2 -| PPID/117038732 [PPID]
* MAPK9 group -> JUN (phosphorylation)
* CGAS -> STING1 via Cyclic GMP-AMP
* 117031209 [ARF1_2] -> STING1
* STING1 -> TBK1
* TBK1 -> IRF3
* IRF3 => IFNB1
* MAPK1 -> RPS6KA5 (phosphorylation)
* RPS6KA5 -> H3-4 group (H3-4, 117011833 [H3], 117013282 [H3], 117014498 [H3], 117014576 [H3], 117014580 [H3], 117015086 [H3], 117015313 [H3], 117015315 [H3], 117015316 [H3], 117016507 [H3], 117016896 [H3], 117018564 [H3], 117020864 [H3], 117021221 [H3], 117021769 [H3], 117022631 [H3], 117022801 [H3], 117027371 [H3], 117029546 [H3], 117029793 [H3], 117030730 [H3], 117035877 [H3]); CBX3/117019119 [CBX3]/117022844 [CBX3] (phosphorylation)
* H3-4 group => CXCL8/117022489 [IL8]
* CBX3/117019119 [CBX3]/117022844 [CBX3] => CXCL8/117022489 [IL8]
* the complex of ATG16L1 + ATG5 + ATG12 -> MAP1LC3A/MAP1LC3C/MAP1LC3B
* MYD88 -> TBK1 (indirect effect)
* RRAGB group (RRAGB, RRAGA, RRAGD, RRAGC) -> MTOR/RPTOR/AKT1S1
* 1-Phosphatidyl-1D-myo-inositol 3-phosphate --- WIPI1/WIPI2
* WIPI1/WIPI2 --- TECPR1
* TECPR1 --- ATG5
* MAP1LC3A/MAP1LC3C/MAP1LC3B --- SQSTM1; CALCOCO2
* CALCOCO2 --- UBA52 group (UBA52, RPS27A, UBB, UBC, 117017452 [RP-L40e], 117019171 [RP-L40e], 117020211 [RP-L40e], 117024460 [RP-L40e], 117035057 [RP-L40e], 117012346 [RP-S27Ae], 117013835 [RP-S27Ae], 117015706 [RP-S27Ae], 117030955 [RP-S27Ae]); SEPTIN2 group (SEPTIN2, SEPTIN9, SEPTIN12, SEPTIN3, SEPTIN8, SEPTIN11, SEPTIN6, SEPTIN7, 117023966 [SEPT7])
* SQSTM1 --- UBA52 group; SEPTIN2 group
* C3 is linked to ATG16L1 (relation type not given)
* ATG16L1 is linked to MAP1LC3A/MAP1LC3C/MAP1LC3B (relation type not given)
* FNBP1L/FNBP1 -| SQSTM1; CALCOCO2 (indirect effect)
* NAIP -> NLRC4
* NLRC4 -> the complex of PYCARD + CASP1
* GLMN -| NLRP3; NLRC4
* NLRP3 -> the complex of PYCARD + CASP1
* CASP1 -> IL1B; IL18

Genes
* HK3 (117016808): hexokinase-3 isoform X1 [K00844; EC 2.7.1.1]
* HK2 (117033209): hexokinase-2 [K00844; EC 2.7.1.1]
* HKDC1 (117035717): hexokinase HKDC1 [K00844; EC 2.7.1.1]
* HK1 (117036227): hexokinase-1 isoform X1 [K00844; EC 2.7.1.1]
* PIK3C3 (117011900): phosphatidylinositol 3-kinase catalytic subunit type 3 [K00914; EC 2.7.1.137]
* PIK3CD (117027443): phosphatidylinositol 4,5-bisphosphate 3-kinase catalytic subunit delta isoform isoform X1 [K00922; EC 2.7.1.153]
* PIK3CA (117035064): phosphatidylinositol 4,5-bisphosphate 3-kinase catalytic subunit alpha isoform [K00922; EC 2.7.1.153]
* PIK3CB (117037029): phosphatidylinositol 4,5-bisphosphate 3-kinase catalytic subunit beta isoform [K00922; EC 2.7.1.153]
* PLCG1 (117015909): 1-phosphatidylinositol 4,5-bisphosphate phosphodiesterase gamma-1 isoform X1 [K01116; EC 3.1.4.11]
* CAPN1 (117030631): calpain-1 catalytic subunit [K01367; EC 3.4.22.52]
* CASP1 (117029604): caspase-1 isoform X1 [K01370; EC 3.4.22.36]
* BAX (117034548): apoptosis regulator BAX isoform X1 [K02159]
* BCL2 (117011845): apoptosis regulator Bcl-2 [K02161]
* NFKB1 (117022439): nuclear factor NF-kappa-B p105 subunit isoform X1 [K02580]
* NFKBIB (117034494): NF-kappa-B inhibitor beta [K02581]
* PIK3R1 (117024531): phosphatidylinositol 3-kinase regulatory subunit alpha isoform X1 [K02649]
* PIK3R3 (117027160): phosphoinositide-3-kinase regulatory subunit alpha/beta/delta [K02649]
* PIK3R2 (117038261): phosphatidylinositol 3-kinase regulatory subunit beta isoform X1 [K02649]
* RIPK1 (117027041): receptor-interacting serine/threonine-protein kinase 1 [K02861; EC 2.7.11.1]
* 117017452: ubiquitin-large subunit ribosomal protein L40e [K02927]
* 117019171: ubiquitin-large subunit ribosomal protein L40e [K02927]
* 117020211: ubiquitin-large subunit ribosomal protein L40e [K02927]
* 117024460: ubiquitin-large subunit ribosomal protein L40e [K02927]
* 117035057: ubiquitin-large subunit ribosomal protein L40e [K02927]
* UBA52 (117037770): ubiquitin-60S ribosomal protein L40 [K02927]
* 117012346: ubiquitin-40S ribosomal protein S27a [K02977]
* 117013835: ubiquitin-40S ribosomal protein S27a-like [K02977]
* 117015706: ubiquitin-40S ribosomal protein S27a-like [K02977]
* 117030955: ubiquitin-40S ribosomal protein S27a-like [K02977]
* RPS27A (117033305): ubiquitin-40S ribosomal protein S27a [K02977]
* GSK3B (117033539): glycogen synthase kinase-3 beta isoform X1 [K03083; EC 2.7.11.26]
* SKP1 (117017062): S-phase kinase-associated protein 1 [K03094]
* 117034454: S-phase kinase-associated protein 1 [K03094]
* 117036135: S-phase kinase-associated protein 1-like [K03094]
* TNF (117020338): tumor necrosis factor [K03156]
* TNFRSF1A (117028184): tumor necrosis factor receptor superfamily member 1A [K03158]
* TRADD (117035237): tumor necrosis factor receptor type 1-associated DEATH domain protein isoform X1 [K03171]
* TRAF2 (117031652): TNF receptor-associated factor 2 [K03173; EC 2.3.2.27]
* TRAF6 (117030261): TNF receptor-associated factor 6 [K03175; EC 2.3.2.27]
* CUL1 (117018094): cullin-1 isoform X1 [K03347]
* FBXW11 (117016648): F-box/WD repeat-containing protein 11 isoform X1 [K03362]
* BTRC (117035968): F-box/WD repeat-containing protein 1A isoform X1 [K03362]
* CAPN2 (117018599): calpain-2 catalytic subunit [K03853; EC 3.4.22.53]
* RBX1 (117029081): E3 ubiquitin-protein ligase RBX1 [K03868; EC 2.3.2.32]
* C3 (117037783): complement C3 [K03990]
* CAST (117024810): calpastatin [K04281]
* EGFR (117012187): epidermal growth factor receptor isoform X1 [K04361; EC 2.7.10.1]
* MAPK1 (117017296): mitogen-activated protein kinase 1 [K04371; EC 2.7.11.24]
* IL1R1 (117033297): interleukin-1 receptor type 1 [K04386]
* CD14 (117016395): monocyte differentiation antigen CD14 [K04391]
* RAC1 (117016447): ras-related C3 botulinum toxin substrate 1 [K04392]
* CDC42 (117026985): cell division control protein 42 homolog isoform X1 [K04393]
* 117029841: caspase-13-like isoform X1 [K04394; EC 3.4.22.57, 3.4.22.64]
* 117030503: caspase-13-like [K04394; EC 3.4.22.57, 3.4.22.64]
* TAB1 (117029047): TGF-beta-activated kinase 1 and MAP3K7-binding protein 1 isoform X1 [K04403]
* TAB2 (117020204): TGF-beta-activated kinase 1 and MAP3K7-binding protein 2 [K04404]
* MAP3K7 (117020162): mitogen-activated protein kinase kinase kinase 7 isoform X1 [K04427; EC 2.7.11.25]
* CRK (117012945): adapter molecule crk isoform X1 [K04438]
* CRKL (117017506): crk-like protein [K04438]
* MAPK9 (117016634): mitogen-activated protein kinase 9 isoform X1 [K04440; EC 2.7.11.24]
* MAPK10 (117022220): mitogen-activated protein kinase 10 isoform X1 [K04440; EC 2.7.11.24]
* 117026302: mitogen-activated protein kinase 8-like [K04440; EC 2.7.11.24]
* MAPK8 (117035933): mitogen-activated protein kinase 8 isoform X1 [K04440; EC 2.7.11.24]
* MAPK14 (117016461): mitogen-activated protein kinase 14 isoform X1 [K04441; EC 2.7.11.24]
* MAPK13 (117020595): mitogen-activated protein kinase 13 [K04441; EC 2.7.11.24]
* MAPK11 (117029085): mitogen-activated protein kinase 11 isoform X1 [K04441; EC 2.7.11.24]
* MAPK12 (117029232): mitogen-activated protein kinase 12 isoform X1 [K04441; EC 2.7.11.24]
* RPS6KA5 (117022924): ribosomal protein S6 kinase alpha-5 isoform X1 [K04445; EC 2.7.11.1]
* JUN (117027175): transcription factor AP-1 [K04448]
* TP53 (117013763): cellular tumor antigen p53 [K04451]
* AKT3 (117018458): RAC-gamma serine/threonine-protein kinase isoform X1 [K04456; EC 2.7.11.1]
* AKT1 (117023560): RAC-alpha serine/threonine-protein kinase isoform X1 [K04456; EC 2.7.11.1]
* AKT2 (117035083): RAC-beta serine/threonine-protein kinase [K04456; EC 2.7.11.1]
* CHUK (117036177): inhibitor of nuclear factor kappa-B kinase subunit alpha isoform X1 [K04467; EC 2.7.11.10]
* RHOA (117036663): transforming protein RhoA [K04513]
* ROCK1 (117011752): rho-associated protein kinase 1 isoform X1 [K04514; EC 2.7.11.39]
* IL1B (117019267): interleukin-1 beta [K04519]
* BCL2L1 (117015788): bcl-2-like protein 1 [K04570]
* RPS6KB1 (117013759): ribosomal protein S6 kinase beta-1 isoform X1 [K04688; EC 2.7.11.1]
* RPS6KB2 (117029822): ribosomal protein S6 kinase beta-2 isoform X1 [K04688; EC 2.7.11.1]
* ATM (117030407): serine-protein kinase ATM isoform X1 [K04728; EC 2.7.11.1]
* MYD88 (117036629): myeloid differentiation primary response protein MyD88 isoform X1 [K04729]
* NFKBIA (117024116): NF-kappa-B inhibitor alpha [K04734]
* RELA (117030742): transcription factor p65 isoform X1 [K04735]
* ITPR1 (117037173): inositol 1,4,5-trisphosphate receptor type 1 isoform X1 [K04958]
* ITPR2 (117028439): inositol 1,4,5-trisphosphate receptor type 2 isoform X1 [K04959]
* ITPR3 (117020871): inositol 1,4,5-trisphosphate receptor type 3 [K04960]
* TBK1 (117028150): serine/threonine-protein kinase TBK1 isoform X1 [K05410; EC 2.7.11.10]
* IRF3 (117035039): interferon regulatory factor 3 isoform X1 [K05411]
* IFNB1 (117032413): interferon beta [K05415]
* CSF2 (117017067): granulocyte-macrophage colony-stimulating factor [K05427]
* IL18 (117030974): interleukin-18 [K05482]
* ACTG1 (117013189): actin, cytoplasmic 2 [K05692]
* ACTB (117016810): actin, cytoplasmic 1 [K05692]
* ACTN1 (117023069): alpha-actinin-1 isoform X1 [K05699]
* ACTN4 (117034404): alpha-actinin-4 isoform X1 [K05699]
* VCL (117036369): vinculin isoform X1 [K05700]
* SRC (117015911): proto-oncogene tyrosine-protein kinase Src isoform X1 [K05704; EC 2.7.10.2]
* ITGB1 (117022297): LOW QUALITY PROTEIN: integrin beta-1 [K05719]
* PTK2 (117033640): focal adhesion kinase 1 isoform X1 [K05725; EC 2.7.10.2]
* BCAR1 (117034639): LOW QUALITY PROTEIN: breast cancer anti-estrogen resistance protein 1 [K05726]
* DIAPH1 (117016641): diaphanous 1 [K05740]
* WASF2 (117026643): WAS protein family, member 2 [K05748]
* WASF1 (117020763): WAS protein family, member 1 [K05753]
* ARPC5 (117015211): actin related protein 2/3 complex, subunit 5 [K05754]
* ARPC5L (117031892): actin related protein 2/3 complex, subunit 5 [K05754]
* ARPC3 (117017276): actin related protein 2/3 complex, subunit 3 [K05756]
* ARPC1B (117024555): actin related protein 2/3 complex, subunit 1A/1B [K05757]
* ARPC1A (117025217): actin related protein 2/3 complex, subunit 1A/1B [K05757]
* ARPC2 (117025781): actin related protein 2/3 complex, subunit 2 [K05758]
* PFN1 (117013937): profilin-1 isoform X1 [K05759]
* 117014965: profilin-2-like [K05759]
* PFN3 (117016473): profilin-3 [K05759]
* PFN2 (117031723): profilin-2 isoform X1 [K05759]
* PXN (117017469): paxillin [K05760]
* PLCD3 (117013696): 1-phosphatidylinositol 4,5-bisphosphate phosphodiesterase delta-3 [K05857; EC 3.1.4.11]
* PLCD4 (117025747): LOW QUALITY PROTEIN: 1-phosphatidylinositol 4,5-bisphosphate phosphodiesterase delta-4 [K05857; EC 3.1.4.11]
* PLCD1 (117037324): 1-phosphatidylinositol 4,5-bisphosphate phosphodiesterase delta-1 isoform X1 [K05857; EC 3.1.4.11]
* PLCB1 (117015870): 1-phosphatidylinositol 4,5-bisphosphate phosphodiesterase beta-1 isoform X1 [K05858; EC 3.1.4.11]
* PLCB4 (117015942): 1-phosphatidylinositol 4,5-bisphosphate phosphodiesterase beta-4 isoform X1 [K05858; EC 3.1.4.11]
* PLCB2 (117024110): 1-phosphatidylinositol 4,5-bisphosphate phosphodiesterase beta-2 [K05858; EC 3.1.4.11]
* PLCB3 (117030619): 1-phosphatidylinositol 4,5-bisphosphate phosphodiesterase beta-3 [K05858; EC 3.1.4.11]
* PLCG2 (117034806): 1-phosphatidylinositol 4,5-bisphosphate phosphodiesterase gamma-2 [K05859; EC 3.1.4.11]
* PLCE1 (117036083): 1-phosphatidylinositol 4,5-bisphosphate phosphodiesterase epsilon-1 isoform X1 [K05860; EC 3.1.4.11]
* PLCZ1 (117029289): 1-phosphatidylinositol 4,5-bisphosphate phosphodiesterase zeta-1 [K05861; EC 3.1.4.11]
* VDAC1 (117016684): voltage-dependent anion-selective channel protein 1 [K05862]
* PPID (117037554): peptidyl-prolyl cis-trans isomerase D [K05864; EC 5.2.1.8]
* 117038732: peptidyl-prolyl cis-trans isomerase D [K05864; EC 5.2.1.8]
* PRKCD (117037221): protein kinase C delta type isoform X1 [K06068; EC 2.7.11.13]
* CTTN (117030291): cortactin [K06106]
* HCLS1 (117037122): cortactin [K06106]
* CD44 (117030577): CD44 antigen isoform X1 [K06256]
* TLN2 (117023092): talin-2 isoform X1 [K06271]
* TLN1 (117031473): talin-1 isoform X1 [K06271]
* ILK (117030581): integrin-linked protein kinase [K06272; EC 2.7.11.1]
* ITGA5 (117028364): integrin alpha-5 [K06484]
* MDM2 (117029053): E3 ubiquitin-protein ligase Mdm2 [K06643; EC 2.3.2.27]
* 117033422: E3 ubiquitin-protein ligase Mdm2 [K06643; EC 2.3.2.27]
* UBE2D2 (117016831): ubiquitin-conjugating enzyme E2 D2 [K06689; EC 2.3.2.23]
* UBE2D3 (117022026): ubiquitin-conjugating enzyme E2 D3 [K06689; EC 2.3.2.23]
* 117032234: ubiquitin-conjugating enzyme E2 D3-like [K06689; EC 2.3.2.23]
* UBE2D1 (117036436): ubiquitin-conjugating enzyme E2 D1 isoform X1 [K06689; EC 2.3.2.23]
* FOXO1 (117021378): forkhead box protein O1 [K07201]
* MTOR (117026614): serine/threonine-protein kinase mTOR [K07203; EC 2.7.11.1]
* RPTOR (117012918): regulatory-associated protein of mTOR isoform X1 [K07204]
* IKBKB (117021384): inhibitor of nuclear factor kappa-B kinase subunit beta isoform X1 [K07209; EC 2.7.11.10]
* IKBKG (117020791): NF-kappa-B essential modulator isoform X1 [K07210]
* BCL10 (117027808): B-cell lymphoma/leukemia 10 [K07368]
* MALT1 (117011761): mucosa-associated lymphoid tissue lymphoma translocation protein 1 isoform X1 [K07369; EC 3.4.22.-]
* 117031209: ADP-ribosylation factor 1-like [K07937]
* ARF6 (117023630): ADP-ribosylation factor 6 [K07941]
* PIK3R4 (117037157): phosphoinositide 3-kinase regulatory subunit 4 [K08333; EC 2.7.11.1]
* BECN1 (117013838): beclin-1 isoform X1 [K08334]
* BECN2 (117018710): beclin-2 [K08334]
* ATG12 (117024749): ubiquitin-like protein ATG12 [K08336]
* ATG5 (117020547): autophagy protein 5 [K08339]
* CAPNS1 (117034971): calpain, small subunit 1 [K08583]
* NOD1 (117012398): nucleotide-binding oligomerization domain-containing protein 1 [K08727]
* 117012310: cytochrome c [K08738]
* 117017381: cytochrome c-like [K08738]
* 117025500: cytochrome c, testis-specific [K08738]
* 117026373: cytochrome c-like [K08738]
* 117026697: cytochrome c homolog [K08738]
* 117030474: cytochrome c [K08738]
* UBB (117013762): polyubiquitin-B [K08770]
* UBC (117017557): polyubiquitin-C [K08770]
* GSK3A (117034539): glycogen synthase kinase-3 alpha [K08822; EC 2.7.11.26]
* 117024046: receptor-interacting serine/threonine-protein kinase 2-like [K08846; EC 2.7.11.1]
* RIPK2 (117034136): receptor-interacting serine/threonine-protein kinase 2 isoform X1 [K08846; EC 2.7.11.1]
* FOXO3 (117019600): forkhead box protein O3 [K09408]
* TRAF5 (117014270): TNF receptor-associated factor 5 [K09849]
* CXCL8 (117022358): interleukin-8 [K10030]
* 117022489: C-X-C motif chemokine 15-like [K10030]
* TLR4 (117032253): toll-like receptor 4 [K10160]
* TLR5 (117018627): toll-like receptor 5 isoform X1 [K10168]
* MYL2 (117017564): myosin regulatory light chain 2, ventricular/cardiac muscle isoform [K10351]
* MAP1LC3A (117016001): microtubule-associated protein 1 light chain [K10435]
* MAP1LC3C (117018628): microtubule-associated protein 1 light chain [K10435]
* MAP1LC3B (117034291): microtubule-associated protein 1 light chain [K10435]
* UBE2N (117029155): ubiquitin-conjugating enzyme E2 N [K10580; EC 2.3.2.23]
* RBCK1 (117015714): ranBP-type and C3HC4-type zinc finger-containing protein 1 isoform X1 [K10630; EC 2.3.2.31]
* 117012801: ubiquitin-conjugating enzyme E2 variant 1-like [K10704]
* UBE2V1 (117015782): ubiquitin-conjugating enzyme E2 variant 1 isoform X1 [K10704]
* 117017339: ubiquitin-conjugating enzyme E2 variant 1-like [K10704]
* 117017443: LOW QUALITY PROTEIN: ubiquitin-conjugating enzyme E2 variant 1-like [K10704]
* 117024159: ubiquitin-conjugating enzyme E2 variant 2-like [K10704]
* 117027962: LOW QUALITY PROTEIN: ubiquitin-conjugating enzyme E2 variant 1-like [K10704]
* 117033271: ubiquitin-conjugating enzyme E2 variant 2-like [K10704]
* 117033958: ubiquitin-conjugating enzyme E2 variant 1-like isoform X1 [K10704]
* UBE2V2 (117034199): ubiquitin-conjugating enzyme E2 variant 2 isoform X1 [K10704]
* 117011833: histone H3.3A-like [K11253]
* 117013282: histone H3.3A [K11253]
* 117014498: histone H3 [K11253]
* 117014576: histone H3.v1-like [K11253]
* 117014580: uncharacterized protein LOC117014580 [K11253]
* 117015086: uncharacterized protein LOC117015086 [K11253]
* 117015313: histone H3.1-like [K11253]
* 117015315: histone H3.1 [K11253]
* 117015316: histone H3.1 [K11253]
* 117016507: histone H3.3A-like [K11253]
* H3-4 (117016511): histone H3.1 [K11253]
* 117016896: histone H3.3A-like [K11253]
* 117018564: histone H3.3A [K11253]
* 117020864: histone H3.3A [K11253]
* 117021221: histone H3-like centromeric protein A [K11253]
* 117021769: histone H3.3A-like [K11253]
* 117022631: histone H3.3A-like [K11253]
* 117022801: histone H3.3A-like [K11253]
* 117027371: histone H3.3A-like [K11253]
* 117029546: histone H3.3A-like [K11253]
* 117029793: histone H3.3A-like [K11253]
* 117030730: histone H3.3A [K11253]
* 117035877: histone H3.3A-like [K11253]
* CBX3 (117012079): chromobox protein homolog 3 isoform X1 [K11586]
* 117019119: chromobox protein homolog 3 [K11586]
* 117022844: chromobox protein homolog 3-like [K11586]
* RNF31 (117022770): E3 ubiquitin-protein ligase RNF31 [K11974; EC 2.3.2.31]
* FOXO4 (117026694): forkhead box protein O4 isoform X1 [K12358]
* ELMO1 (117012287): engulfment and cell motility protein 1 [K12366]
* CCL5 (117013570): C-C motif chemokine 5 [K12499]
* STING1 (117016402): stimulator of interferon genes protein isoform X1 [K12654]
* MYL5 (117021890): myosin regulatory light chain 5 [K12753]
* MYL7 (117012406): myosin regulatory light chain 7 [K12754]
* MYL9 (117015642): myosin regulatory light polypeptide 9 [K12755]
* MYL10 (117025023): myosin regulatory light chain 10 [K12756]
* 117011797: myosin regulatory light chain 12B [K12757]
* 117011867: myosin regulatory light polypeptide 9 isoform X1 [K12757]
* 117032746: myosin regulatory light chain 2, smooth muscle minor isoform-like [K12757]
* MYL11 (117019658): myosin regulatory light chain 2, skeletal muscle isoform [K12758]
* ARHGEF2 (117014383): Rho guanine nucleotide exchange factor 2 [K12791]
* TAB3 (117023975): TGF-beta-activated kinase 1 and MAP3K7-binding protein 3 [K12793]
* PYCARD (117019659): apoptosis-associated speck-like protein containing a CARD [K12799]
* NLRP3 (117016479): NACHT, LRR and PYD domains-containing protein 3 [K12800]
* NLRC4 (117032956): NLR family CARD domain-containing protein 4 [K12805]
* NAIP (117024916): baculoviral IAP repeat-containing protein 1 [K12807]
* U2AF1 (117036568): splicing factor U2AF 35 kDa subunit [K12836]
* DOCK1 (117036031): dedicator of cytokinesis protein 1 [K13708]
* SQSTM1 (117016671): sequestosome-1 [K14381]
* BNIP3 (117036019): BCL2/adenovirus E1B 19 kDa protein-interacting protein 3 [K15464]
* AKT1S1 (117034482): proline-rich AKT1 substrate 1 isoform X1 [K16184]
* RRAGB (117027006): ras-related GTP-binding protein B isoform X1 [K16185]
* RRAGA (117031867): ras-related GTP-binding protein A [K16185]
* RRAGD (117019032): ras-related GTP-binding protein D isoform X1 [K16186]
* RRAGC (117027477): ras-related GTP-binding protein C [K16186]
* SEPTIN9 (117014067): septin-9 isoform X1 [K16938]
* SEPTIN12 (117019349): septin-12 [K16938]
* SEPTIN3 (117028630): neuronal-specific septin-3 isoform X1 [K16938]
* SEPTIN8 (117016454): septin-8 isoform X1 [K16939]
* SEPTIN11 (117021960): septin-11 isoform X1 [K16939]
* SEPTIN6 (117023291): septin-6 isoform X1 [K16939]
* SEPTIN2 (117025719): septin-2 [K16942]
* SEPTIN7 (117012377): septin-7 isoform X1 [K16944]
* 117023966: LOW QUALITY PROTEIN: septin-7-like [K16944]
* ACTR2 (117033009): actin-related protein 2 isoform X1 [K17260]
* ROCK2 (117033436): rho-associated protein kinase 2 isoform X1 [K17388; EC 2.7.11.39]
* CGAS (117020212): cyclic GMP-AMP synthase [K17834; EC 2.7.7.86]
* FOXO6 (117026560): forkhead box protein O6 [K17847]
* ATG14 (117023813): beclin 1-associated autophagy-related key regulator [K17889]
* ATG16L1 (117025843): autophagy-related protein 16-1 isoform X1 [K17890]
* WIPI1 (117013411): WD repeat domain phosphoinositide-interacting protein 1 [K17908]
* WIPI2 (117016698): WD repeat domain phosphoinositide-interacting protein 2 isoform X1 [K17908]
* TECPR1 (117016566): tectonin beta-propeller repeat-containing protein 1 [K17988]
* PRKCE (117033065): protein kinase C epsilon type isoform X1 [K18050; EC 2.7.11.13]
* PRKCQ (117019234): protein kinase C theta type isoform X1 [K18052; EC 2.7.11.13]
* CYTH1 (117013320): cytohesin-1 isoform X1 [K18441]
* CYTH3 (117016437): cytohesin-3 isoform X1 [K18441]
* CYTH4 (117028380): cytohesin-4 isoform X1 [K18441]
* CYTH2 (117034642): cytohesin-2 [K18441]
* ACTR3B (117018141): actin-related protein 3B isoform X1 [K18584]
* ACTR3 (117025948): actin-related protein 3 [K18584]
* ELMO2 (117015860): engulfment and cell motility protein 2 [K18985]
* FNBP1L (117026986): formin-binding protein 1 [K20121]
* FNBP1 (117032367): formin-binding protein 1 [K20121]
* SHARPIN (117033870): shank-associated RH domain-interacting protein [K20894]
* CALCOCO2 (117013566): calcium-binding and coiled-coil domain-containing protein 2 [K21348]
* GLMN (117026892): glomulin [K23345]
* WASL (117018139): neural Wiskott-Aldrich syndrome protein [K23612]
* TIFA (117037609): TRAF-interacting protein with FHA domain-containing protein A [K23826]
* TNIP1 (117017013): TNFAIP3-interacting protein 1 [K23829]
